Lipid metabolism > lipid degradation > sphingolipid degradation > ceramidase activities > alkaline ceramidase (TOD1)
Helianthus annuus, MapMan bin assignment (PLAZA 5.0)

Identifier: 5.7.5.2.3
Parent bin: Lipid metabolism > lipid degradation > sphingolipid degradation > ceramidase activities

Genes assigned to this bin (1):
- HanXRQChr04g0112071
